# DNA damage response > homologous recombination repair (HR) > single-strand annealing (SSA) pathway > protein factor (RAD51B)

Organism: Calamus simplicifolius
Source: MapMan bin assignment (PLAZA 5.0)

Genes assigned to this bin (1):
- CALSI_Maker00001802

Identifier: 14.3.8.1
Parent bin: DNA damage response > homologous recombination repair (HR) > single-strand annealing (SSA) pathway
